Nitrogen metabolism - Streptomyces globosus
KEGG pathway sgz00910
Organism: Streptomyces globosus (Prokaryotes > Bacteria > Actinomycetota > Streptomyces)
The steps and any description are KEGG's general ones. This genome's genes are matched to them by orthology.
Class: Metabolism > Energy metabolism

The biological process of the nitrogen cycle is a complex interplay among many microorganisms catalyzing different reactions, where nitrogen is found in various oxidation states ranging from +5 in nitrate to -3 in ammonia. The core nitrogen cycle involves four reduction pathways and two oxidation pathways. Nitrogen fixation is the process of reducing atmospheric molecular nitrogen to ammonia, a biologically useful reduced form incorporated into amino acids and other vital compounds. The ability of fixing atmospheric nitrogen by the nitrogenase enzyme complex is present in restricted prokaryotes (diazotrophs). The other reduction pathways are assimilatory nitrate reduction and dissimilatory nitrate reduction both for conversion to ammonia, and denitrification. Denitrification is a respiration in which nitrate or nitrite is reduced as a terminal electron acceptor under low oxygen or anoxic conditions, producing gaseous nitrogen compounds (N2, NO and N2O) to the atmosphere. The two oxidation pathways are nitrification and anaerobic ammonium oxidation (anammox). Nitrification is the oxidation of ammonia (NH3) with oxygen into nitrite followed by the oxidation of nitrite into nitrate. The first step is performed by ammonia-oxidizing microorganisms (e.g., Nitrosomonas and Nitrosococcus) and the second step by nitrite-oxidizing microorganisms (e.g., Nitrobacter). Anammox is a biochemical process of oxidizing ammonium (NH4+) into dinitrogen gas (N2) using nitrite as an electron acceptor. It occurs in the anammoxosome, a membrane bound compartment inside the cytoplasm, of anammox bacteria (e.g., Planctomycetes).

Assimilatory nitrate reduction, nitrate => ammonia (module M00531, partly present)
1) Nitrate <=> Nitrite. Nitrite + Acceptor + H2O <=> Nitrate + Reduced acceptor (R00798, EC 1.7.99.-). Catalysed by assimilatory nitrate reductase electron transfer subunit: C0216_00530, C0216_25100; assimilatory nitrate reductase catalytic subunit: C0216_00535, C0216_25050.
2) Nitrite => Ammonia. Ammonia + 3 NAD+ + 2 H2O <=> Nitrite + 3 NADH + 3 H+ (R00787, EC 1.7.1.15). Catalysed by nitrite reductase (NADH) large subunit: C0216_00525, C0216_25105; nitrite reductase (NADH) small subunit: nirD (C0216_25110).

Further reactions
  Ammonia => L-Glutamine. ATP + L-Glutamate + Ammonia <=> ADP + Orthophosphate + L-Glutamine (R00253, EC 6.3.1.2). Catalysed by glutamine synthetase: C0216_21475, glnA (C0216_23975), C0216_24060, C0216_24310.
  L-Glutamate <=> Ammonia. L-Glutamate + NAD+ + H2O <=> 2-Oxoglutarate + Ammonia + NADH + H+ (R00243, EC 1.4.1.2). Catalysed by glutamate dehydrogenase: C0216_26905.
  L-Glutamate <=> Ammonia. L-Glutamate + NADP+ + H2O <=> 2-Oxoglutarate + Ammonia + NADPH + H+ (R00248, EC 1.4.1.13). Catalysed by glutamate synthase (NADPH) large chain: C0216_23195; glutamate synthase (NADPH) small chain: gltD (C0216_17945), gltD (C0216_23190).
  L-Glutamine => L-Glutamate. 2 L-Glutamate + NADP+ <=> L-Glutamine + 2-Oxoglutarate + NADPH + H+ (R00114, EC 1.4.1.13). Catalysed by glutamate synthase (NADPH) large chain: C0216_23195; glutamate synthase (NADPH) small chain: gltD.
  CO2 => HCO3-. HCO3- + H+ <=> CO2 + H2O (R10092, EC 4.2.1.1). Catalysed by carbonic anhydrase: C0216_01545, C0216_15050, C0216_23500, C0216_31785.
  2-Nitropropane => Nitrite. Ethylnitronate + Oxygen + Reduced FMN <=> Acetaldehyde + Nitrite + FMN + H2O (R00025, EC 1.13.12.16). Catalysed by nitronate monooxygenase: C0216_08030, C0216_25280.

Other genes on the map
  C0216_00540: MFS transporter [K02575]
  C0216_26800: MFS transporter [K02575]

Compounds on the reference map, across all species
Oxygen; CO2; Ammonia; L-Glutamate; Formate; L-Glutamine; Nitrite; Carbamoyl phosphate; Hydroxylamine; Nitrate; HCO3-; Formamide; Nitric oxide; Nitrogen; Nitrile; Nitrous oxide; Cyanate; Carbamate; Hydrazine; Nitroalkane

Related pathways
  Arginine biosynthesis; Alanine, aspartate and glutamate metabolism; Cyanoamino acid metabolism; Glyoxylate and dicarboxylate metabolism; Methane metabolism; Other carbon fixation pathways
